Organism: Mesorhizobium helmanticense. Proteins placed by automatic annotation (unreviewed entries).

Sub-pathway: 7,8-diaminononanoate from 8-amino-7-oxononanoate (SAM route)
Step 1 of 1: adenosylmethionine--8-amino-7-oxononanoate transaminase (EC 2.6.1.62). Genes: bioA (C9427_31285, A0A2T4ILM6)
  (8S)-8-amino-7-oxononanoate + S-adenosyl-L-methionine = S-adenosyl-4-methylsulfanyl-2-oxobutanoate + (7R,8S)-7,8-diammoniononanoate [RHEA:16861]

Sub-pathway: biotin from 7,8-diaminononanoate
Step 1 of 2: dethiobiotin synthase (EC 6.3.3.3). Genes: bioD (C9427_31280, A0A2T4ILN9)
  (7R,8S)-7,8-diammoniononanoate + CO2 + ATP = (4R,5S)-dethiobiotin + ADP + phosphate + 3 H(+) [RHEA:15805]
  (7R,8S)-8-amino-7-(carboxyamino)nonanoate + ATP = (4R,5S)-dethiobiotin + ADP + phosphate + H(+) [RHEA:63684]
Step 2 of 2: biotin synthase (EC 2.8.1.6). Genes: bioB (C9427_31270, A0A2T4ILP3)
  (4R,5S)-dethiobiotin + (sulfur carrier)-SH + 2 reduced [2Fe-2S]-[ferredoxin] + 2 S-adenosyl-L-methionine = (sulfur carrier)-H + biotin + 2 5'-deoxyadenosine + 2 L-methionine + 2 oxidized [2Fe-2S]-[ferredoxin] [RHEA:22060]

Not placed at a step:
Member. Genes: bioZ (C9427_31290, A0A2T4ILQ6)
  malonyl-[ACP] + an acyl-CoA + H(+) = a 3-oxoacyl-[ACP] + CO2 + CoA [RHEA:44448]
  glutaryl-CoA + malonyl-[ACP] + H(+) = 3-oxo-6-carboxyhexanoyl-[ACP] + CO2 + CoA [RHEA:67904]

Pathway: biotin biosynthesis (cofactor biosynthesis) in Mesorhizobium helmanticense.
